Organism: Synechococcus sp. PCC 11901
Source: CyanoCyc_PCC11901 (gene list; steps from MetaCyc) (computationally predicted pathway/genome database)

Reaction steps:
1. uroporphyrinogen-III + 4 H+ => coproporphyrinogen III + 4 CO2 (EC 4.1.1.37)
2. coproporphyrinogen III + dioxygen + 2 H+ => protoporphyrinogen IX + 2 CO2 + 2 H2O (EC 1.3.3.3)
3. protoporphyrinogen IX + 3 dioxygen => protoporphyrin IX + 3 hydrogen peroxide (EC 1.3.3.4)
4. ATP + protoporphyrin IX + Mg2+ + H2O => 3 H+ + Mg-protoporphyrin + phosphate + ADP (EC 6.6.1.1)
5. S-adenosyl-L-methionine + Mg-protoporphyrin => S-adenosyl-L-homocysteine + magnesium-protoporphyrin IX 13-monomethyl ester (EC 2.1.1.11)
6. magnesium-protoporphyrin IX 13-monomethyl ester + dioxygen + NADPH + H+ => 131-hydroxy-magnesium-protoporphyrin IX 13-monomethyl ester + NADP+ + H2O (EC 1.14.13.81)
7. 131-hydroxy-magnesium-protoporphyrin IX 13-monomethyl ester + NADPH + H+ + dioxygen => 131-oxo-magnesium-protoporphyrin IX 13-monomethyl ester + NADP+ + 2 H2O (EC 1.14.13.81)
8. 131-oxo-magnesium-protoporphyrin IX 13-monomethyl ester + dioxygen + NADPH => 3,8-divinyl protochlorophyllide a + NADP+ + 2 H2O (EC 1.14.13.81)
9. 3,8-divinyl protochlorophyllide a + 2 reduced ferredoxin [iron-sulfur] cluster + 2 ATP + 2 H2O => 3,8-divinyl chlorophyllide a + 2 oxidized ferredoxin [iron-sulfur] cluster + 2 ADP + 2 phosphate (EC 1.3.7.7)

Genes (13): FEK30_RS07300, FEK30_RS08210, FEK30_RS15565, FEK30_RS09380, FEK30_RS09270, FEK30_RS07070, FEK30_RS08645, FEK30_RS13580, FEK30_RS14265, FEK30_RS07635, FEK30_RS01290, FEK30_RS12600, FEK30_RS01275

Pathway name: 3,8-divinyl-chlorophyllide a biosynthesis III (aerobic, light independent)

Identifier: PWY-7159
Synonyms: light-independent aerobic 3,8-divinyl-chlorophyllide a biosynthesis
Pathway class: Chlorophyllide a Biosynthesis
Linked pathways: uroporphyrinogen-III -> tetrapyrrole biosynthesis I (from glutamate)
Expected taxonomic range: Moniliformopses; Bacteria; Cyanobacteriota; Chlorophyta; Bryophyta
Key reactions: magnesium protoporphyrin IX monomethyl ester cyclase; light-independent 3,8-divinyl-protochlorophyllide reductase
